Organism: Daucus carota
Source: PlantRegMap
Method: promoter scan with the factor's binding motif, no further support

Genes with the motif in their promoter (779):
DCAR_000323, DCAR_000716, DCAR_000723, DCAR_000746, DCAR_000808, DCAR_000814, DCAR_000950, DCAR_001042, DCAR_001056, DCAR_001058, DCAR_001109, DCAR_001158, DCAR_001169, DCAR_001170, DCAR_001388, DCAR_001410, DCAR_001547, DCAR_001698, DCAR_001807, DCAR_001869, DCAR_001928, DCAR_001935, DCAR_001940, DCAR_002033, DCAR_002082,
DCAR_002123, DCAR_002129, DCAR_002318, DCAR_002366, DCAR_002396, DCAR_002442, DCAR_002727, DCAR_002817, DCAR_002861, DCAR_002924, DCAR_002946, DCAR_003002, DCAR_003046, DCAR_003064, DCAR_003149, DCAR_003173, DCAR_003178, DCAR_003239, DCAR_003259, DCAR_003288, DCAR_003289, DCAR_003294, DCAR_003304, DCAR_003342, DCAR_003355,
DCAR_003408, DCAR_003510, DCAR_003645, DCAR_003662, DCAR_003676, DCAR_003703, DCAR_003739, DCAR_003755, DCAR_003977, DCAR_004063, DCAR_004147, DCAR_004166, DCAR_004196, DCAR_004290, DCAR_004303, DCAR_004305, DCAR_004306, DCAR_004323, DCAR_004376, DCAR_004434, DCAR_004495, DCAR_004545, DCAR_004581, DCAR_004611, DCAR_004755,
DCAR_004814, DCAR_004837, DCAR_004893, DCAR_004903, DCAR_004928, DCAR_004934, DCAR_004956, DCAR_004978, DCAR_005033, DCAR_005072, DCAR_005080, DCAR_005128, DCAR_005171, DCAR_005227, DCAR_005271, DCAR_005349, DCAR_005364, DCAR_005386, DCAR_005507, DCAR_005584, DCAR_005635, DCAR_005687, DCAR_005689, DCAR_005738, DCAR_005749,
DCAR_005783, DCAR_005797, DCAR_005820, DCAR_005845, DCAR_005931, DCAR_005948, DCAR_006032, DCAR_006070, DCAR_006081, DCAR_006111, DCAR_006123, DCAR_006130, DCAR_006163, DCAR_006171, DCAR_006211, DCAR_006265, DCAR_006280, DCAR_006308, DCAR_006339, DCAR_006399, DCAR_006460, DCAR_006490, DCAR_006491, DCAR_006548, DCAR_006550,
DCAR_006600, DCAR_006631, DCAR_006663, DCAR_006668, DCAR_006673, DCAR_006794, DCAR_006875, DCAR_006965, DCAR_006979, DCAR_007035, DCAR_007061, DCAR_007091, DCAR_007254, DCAR_007261, DCAR_007280, DCAR_007328, DCAR_007378, DCAR_007396, DCAR_007406, DCAR_007432, DCAR_007472, DCAR_007481, DCAR_007485, DCAR_007536, DCAR_007538,
DCAR_007581, DCAR_007664, DCAR_007707, DCAR_007758, DCAR_007759, DCAR_007830, DCAR_007845, DCAR_007893, DCAR_007973, DCAR_008007, DCAR_008057, DCAR_008070, DCAR_008241, DCAR_008245, DCAR_008272, DCAR_008303, DCAR_008304, DCAR_008312, DCAR_008344, DCAR_008346, DCAR_008350, DCAR_008409, DCAR_008412, DCAR_008444, DCAR_008479,
DCAR_008489, DCAR_008503, DCAR_008530, DCAR_008537, DCAR_008592, DCAR_008683, DCAR_008692, DCAR_008733, DCAR_008800, DCAR_008922, DCAR_008957, DCAR_008966, DCAR_009079, DCAR_009106, DCAR_009205, DCAR_009218, DCAR_009243, DCAR_009283, DCAR_009286, DCAR_009323, DCAR_009329, DCAR_009386, DCAR_009387, DCAR_009388, DCAR_009519,
DCAR_009548, DCAR_009561, DCAR_009627, DCAR_009655, DCAR_009704, DCAR_009807, DCAR_009829, DCAR_009834, DCAR_009836, DCAR_009858, DCAR_009869, DCAR_009971, DCAR_010044, DCAR_010049, DCAR_010079, DCAR_010106, DCAR_010151, DCAR_010158, DCAR_010173, DCAR_010193, DCAR_010242, DCAR_010321, DCAR_010346, DCAR_010372, DCAR_010416,
DCAR_010519, DCAR_010547, DCAR_010592, DCAR_010625, DCAR_010645, DCAR_010783, DCAR_010882, DCAR_010893, DCAR_010897, DCAR_010901, DCAR_010972, DCAR_011000, DCAR_011003, DCAR_011035, DCAR_011045, DCAR_011162, DCAR_011204, DCAR_011205, DCAR_011237, DCAR_011308, DCAR_011483, DCAR_011620, DCAR_011621, DCAR_011824, DCAR_011845,
DCAR_011853, DCAR_011977, DCAR_012049, DCAR_012119, DCAR_012184, DCAR_012259, DCAR_012446, DCAR_012461, DCAR_012472, DCAR_012487, DCAR_012559, DCAR_012620, DCAR_012634, DCAR_012643, DCAR_012650, DCAR_012780, DCAR_012833, DCAR_012853, DCAR_012861, DCAR_012941, DCAR_013013, DCAR_013043, DCAR_013065, DCAR_013190, DCAR_013193,
DCAR_013228, DCAR_013268, DCAR_013269, DCAR_013347, DCAR_013384, DCAR_013415, DCAR_013432, DCAR_013460, DCAR_013462, DCAR_013472, DCAR_013482, DCAR_013529, DCAR_013578, DCAR_013595, DCAR_013679, DCAR_013691, DCAR_013693, DCAR_013704, DCAR_013761, DCAR_013770, DCAR_013931, DCAR_013959, DCAR_014008, DCAR_014024, DCAR_014109,
DCAR_014158, DCAR_014254, DCAR_014257, DCAR_014282, DCAR_014326, DCAR_014362, DCAR_014377, DCAR_014432, DCAR_014443, DCAR_014576, DCAR_014648, DCAR_014651, DCAR_014677, DCAR_014765, DCAR_014812, DCAR_014924, DCAR_014957, DCAR_014963, DCAR_014982, DCAR_015002, DCAR_015083, DCAR_015337, DCAR_015369, DCAR_015481, DCAR_015539,
DCAR_015543, DCAR_015549, DCAR_015634, DCAR_015677, DCAR_015779, DCAR_015872, DCAR_015916, DCAR_015951, DCAR_016008, DCAR_016100, DCAR_016159, DCAR_016165, DCAR_016198, DCAR_016230, DCAR_016300, DCAR_016358, DCAR_016362, DCAR_016369, DCAR_016370, DCAR_016371, DCAR_016380, DCAR_016408, DCAR_016417, DCAR_016467, DCAR_016563,
DCAR_016624, DCAR_016665, DCAR_016679, DCAR_016740, DCAR_016792, DCAR_016808, DCAR_016845, DCAR_016856, DCAR_016860, DCAR_016869, DCAR_016946, DCAR_017036, DCAR_017047, DCAR_017050, DCAR_017144, DCAR_017249, DCAR_017274, DCAR_017459, DCAR_017502, DCAR_017540, DCAR_017609, DCAR_017639, DCAR_017723, DCAR_017726, DCAR_017818,
DCAR_017846, DCAR_017890, DCAR_017922, DCAR_017938, DCAR_017968, DCAR_018013, DCAR_018078, DCAR_018090, DCAR_018109, DCAR_018136, DCAR_018192, DCAR_018205, DCAR_018245, DCAR_018249, DCAR_018299, DCAR_018306, DCAR_018325, DCAR_018371, DCAR_018510, DCAR_018573, DCAR_018597, DCAR_018600, DCAR_018677, DCAR_018690, DCAR_018707,
DCAR_018715, DCAR_018957, DCAR_018977, DCAR_019013, DCAR_019031, DCAR_019068, DCAR_019077, DCAR_019080, DCAR_019087, DCAR_019148, DCAR_019279, DCAR_019327, DCAR_019337, DCAR_019380, DCAR_019382, DCAR_019448, DCAR_019471, DCAR_019474, DCAR_019548, DCAR_019558, DCAR_019584, DCAR_019591, DCAR_019606, DCAR_019633, DCAR_019656,
DCAR_019766, DCAR_019782, DCAR_019821, DCAR_019828, DCAR_019838, DCAR_019877, DCAR_019984, DCAR_019999, DCAR_020033, DCAR_020037, DCAR_020049, DCAR_020057, DCAR_020067, DCAR_020068, DCAR_020118, DCAR_020219, DCAR_020227, DCAR_020294, DCAR_020325, DCAR_020338, DCAR_020385, DCAR_020404, DCAR_020406, DCAR_020408, DCAR_020445,
DCAR_020512, DCAR_020593, DCAR_020615, DCAR_020667, DCAR_020728, DCAR_020773, DCAR_020777, DCAR_020779, DCAR_020830, DCAR_020922, DCAR_021029, DCAR_021051, DCAR_021062, DCAR_021063, DCAR_021083, DCAR_021094, DCAR_021102, DCAR_021108, DCAR_021316, DCAR_021365, DCAR_021417, DCAR_021421, DCAR_021444, DCAR_021466, DCAR_021518,
DCAR_021525, DCAR_021554, DCAR_021581, DCAR_021689, DCAR_021759, DCAR_021874, DCAR_021943, DCAR_021975, DCAR_022021, DCAR_022083, DCAR_022153, DCAR_022265, DCAR_022273, DCAR_022369, DCAR_022428, DCAR_022430, DCAR_022439, DCAR_022470, DCAR_022548, DCAR_022556, DCAR_022592, DCAR_022593, DCAR_022601, DCAR_022613, DCAR_022693,
DCAR_022703, DCAR_022735, DCAR_022738, DCAR_022739, DCAR_022775, DCAR_022792, DCAR_022900, DCAR_022910, DCAR_022912, DCAR_022917, DCAR_022922, DCAR_022924, DCAR_023044, DCAR_023097, DCAR_023135, DCAR_023138, DCAR_023145, DCAR_023202, DCAR_023268, DCAR_023312, DCAR_023329, DCAR_023379, DCAR_023429, DCAR_023463, DCAR_023566,
DCAR_023617, DCAR_023712, DCAR_023738, DCAR_023796, DCAR_023812, DCAR_023828, DCAR_023876, DCAR_023907, DCAR_023913, DCAR_023951, DCAR_023956, DCAR_024035, DCAR_024090, DCAR_024094, DCAR_024119, DCAR_024130, DCAR_024144, DCAR_024227, DCAR_024228, DCAR_024291, DCAR_024301, DCAR_024393, DCAR_024441, DCAR_024533, DCAR_024549,
DCAR_024618, DCAR_024620, DCAR_024719, DCAR_024734, DCAR_024741, DCAR_024765, DCAR_024834, DCAR_024880, DCAR_024947, DCAR_024953, DCAR_024960, DCAR_024986, DCAR_024998, DCAR_025002, DCAR_025023, DCAR_025027, DCAR_025045, DCAR_025063, DCAR_025071, DCAR_025174, DCAR_025210, DCAR_025215, DCAR_025271, DCAR_025274, DCAR_025277,
DCAR_025334, DCAR_025375, DCAR_025420, DCAR_025468, DCAR_025477, DCAR_025515, DCAR_025519, DCAR_025543, DCAR_025610, DCAR_025613, DCAR_025646, DCAR_025653, DCAR_025654, DCAR_025670, DCAR_025673, DCAR_025682, DCAR_025776, DCAR_025800, DCAR_025829, DCAR_025842, DCAR_025872, DCAR_025876, DCAR_025880, DCAR_025888, DCAR_025895,
DCAR_025897, DCAR_025928, DCAR_026021, DCAR_026162, DCAR_026213, DCAR_026223, DCAR_026227, DCAR_026241, DCAR_026247, DCAR_026320, DCAR_026336, DCAR_026340, DCAR_026368, DCAR_026369, DCAR_026372, DCAR_026403, DCAR_026422, DCAR_026503, DCAR_026540, DCAR_026546, DCAR_026670, DCAR_026671, DCAR_026690, DCAR_026709, DCAR_026811,
DCAR_026897, DCAR_026900, DCAR_026949, DCAR_026963, DCAR_026976, DCAR_026983, DCAR_026984, DCAR_027014, DCAR_027041, DCAR_027047, DCAR_027068, DCAR_027100, DCAR_027160, DCAR_027218, DCAR_027223, DCAR_027237, DCAR_027247, DCAR_027277, DCAR_027295, DCAR_027312, DCAR_027316, DCAR_027321, DCAR_027345, DCAR_027351, DCAR_027376,
DCAR_027405, DCAR_027507, DCAR_027517, DCAR_027548, DCAR_027730, DCAR_027783, DCAR_027814, DCAR_027837, DCAR_027852, DCAR_027873, DCAR_027890, DCAR_027928, DCAR_027954, DCAR_027960, DCAR_027983, DCAR_028017, DCAR_028028, DCAR_028112, DCAR_028137, DCAR_028158, DCAR_028160, DCAR_028245, DCAR_028270, DCAR_028323, DCAR_028358,
DCAR_028366, DCAR_028383, DCAR_028433, DCAR_028530, DCAR_028545, DCAR_028553, DCAR_028583, DCAR_028607, DCAR_028699, DCAR_028714, DCAR_028765, DCAR_028869, DCAR_028934, DCAR_028992, DCAR_029001, DCAR_029075, DCAR_029076, DCAR_029080, DCAR_029088, DCAR_029094, DCAR_029123, DCAR_029162, DCAR_029182, DCAR_029206, DCAR_029262,
DCAR_029263, DCAR_029360, DCAR_029445, DCAR_029471, DCAR_029487, DCAR_029495, DCAR_029517, DCAR_029605, DCAR_029607, DCAR_029646, DCAR_029700, DCAR_029712, DCAR_029745, DCAR_029774, DCAR_029801, DCAR_029852, DCAR_029885, DCAR_030029, DCAR_030079, DCAR_030111, DCAR_030290, DCAR_030293, DCAR_030332, DCAR_030369, DCAR_030456,
DCAR_030480, DCAR_030486, DCAR_030528, DCAR_030541, DCAR_030601, DCAR_030619, DCAR_030699, DCAR_030747, DCAR_030792, DCAR_030813, DCAR_030838, DCAR_030940, DCAR_030961, DCAR_031018, DCAR_031022, DCAR_031051, DCAR_031090, DCAR_031137, DCAR_031176, DCAR_031186, DCAR_031201, DCAR_031204, DCAR_031233, DCAR_031249, DCAR_031253,
DCAR_031334, DCAR_031342, DCAR_031372, DCAR_031419, DCAR_031521, DCAR_031551, DCAR_031568, DCAR_031588, DCAR_031656, DCAR_031663, DCAR_031701, DCAR_031721, DCAR_031759, DCAR_031790, DCAR_031798, DCAR_031930, DCAR_032052, DCAR_032141, DCAR_032142, DCAR_032170, DCAR_032220, DCAR_032238, DCAR_032242, DCAR_032254, DCAR_032258,
DCAR_032285, DCAR_032336, DCAR_032419, DCAR_032441

Regulon: DCAR_010506 targets
